L-glutamate biosynthesis via GLT pathway in Tripterygium wilfordii

Class: Amino-acid biosynthesis. Proteins placed by automatic annotation (unreviewed entries).

Sub-pathway: L-glutamate from 2-oxoglutarate and L-glutamine (NAD(+) route)
Step 1 of 1: glutamate synthase (NADH) (EC 1.4.1.14). Genes: HS088_TW18G01111 (A0A7J7CFC0), HS088_TW08G00044 (A0A7J7DAX4)
  2 L-glutamate + NAD(+) = L-glutamine + 2-oxoglutarate + NADH + H(+) [RHEA:13753]
